Agmatine biosynthesis in Lysobacter defluvii IMMIB APB-9 = DSM 18482

Class: Amine and polyamine biosynthesis. Proteins placed by automatic annotation (unreviewed entries).

Sub-pathway: agmatine from L-arginine
Step 1 of 1: arginine decarboxylase (EC 4.1.1.19). Genes: speA (N791_02910, A0A0A0MAP2)
  L-arginine + H(+) = agmatine + CO2 [RHEA:17641]
